Organism: Caenorhabditis elegans

Inferred computationally, by protein orthology, from the curated human pathway; names of forms and residue numbers follow that pathway's proteins.

Steps, following the curated links (steps without a link are placed after those that make their inputs):

(1) Activated FGFR3:p-FRS2:GRB2:GAB1:PI3KR1 binds PIK3CA
Reaction: age-1 [cytosol] + Activated FGFR3:p-FRS2:GRB2:GAB1:PIK3R1 [plasma membrane] -> Activated FGFR3:p-FRS2:GRB2:GAB1:PI3K [plasma membrane]
Where:
  Activated FGFR3:p-FRS2:GRB2:GAB1:PIK3R1 = complex of GRB2:GAB1:PIK3R1, Activated FGFR3:p-FRS2
  GRB2:GAB1:PIK3R1 = complex of GRB2:GAB1, aap-1
  GRB2:GAB1 = complex of Ghost homologue of GAB1, sem-5
  Activated FGFR3:p-FRS2 = complex of Activated FGFR3, phospho-rog-1 {O4'-phospho-L-tyrosine at 436, O4'-phospho-L-tyrosine at 196, O4'-phospho-L-tyrosine at 306, O4'-phospho-L-tyrosine at 349, O4'-phospho-L-tyrosine at 392, O4'-phospho-L-tyrosine at 471}
  Activated FGFR3 = any of Activated FGFR3b homodimer, Activated FGFR3c homodimer
  Activated FGFR3b homodimer = complex of 2 FGFR1c-binding FGFs, 2 p-6Y-FGFR3b (egl-15), HS
  FGFR1c-binding FGFs = any of let-756(16-155), egl-17
  p-6Y-FGFR3b (egl-15): with O4'-phospho-L-tyrosine at 579, O4'-phospho-L-tyrosine at 649, O4'-phospho-L-tyrosine at 650, O4'-phospho-L-tyrosine at 726, O4'-phospho-L-tyrosine at 762, O4'-phospho-L-tyrosine at 772
  HS = heparan sulfate
  Activated FGFR3c homodimer = complex of 2 FGFR1c-binding FGFs, HS, 2 p-6Y-FGFR3c (egl-15)
  p-6Y-FGFR3c (egl-15): with O4'-phospho-L-tyrosine at 577, O4'-phospho-L-tyrosine at 647, O4'-phospho-L-tyrosine at 648, O4'-phospho-L-tyrosine at 724, O4'-phospho-L-tyrosine at 760, O4'-phospho-L-tyrosine at 770
  Activated FGFR3:p-FRS2:GRB2:GAB1:PI3K = complex of age-1, Activated FGFR3:p-FRS2:GRB2:GAB1:PIK3R1
PMID: 11606067, 19805105, 15863030, 10648629, 11353842, 21827948
Followed by: step 2
Leads on, in another pathway, to: PI3K phosphorylates PIP2 to PIP3

(2) FGFR3-associated PI3K phosphorylates PIP2 to PIP3
Reaction: ATP [cytosol] + PIP2 [plasma membrane] -> ADP [cytosol] + PIP3 [plasma membrane]
Catalyst: Activated FGFR3:p-FRS2:GRB2:GAB1:PI3K [plasma membrane], 1-phosphatidylinositol-4,5-bisphosphate 3-kinase activity (EC 2.7.1.153)
Where:
  PIP2 = 1-phosphatidyl-1D-myo-inositol 4,5-bisphosphate(5-)
  PIP3 = 1-phosphatidyl-1D-myo-inositol 3,4,5-trisphosphate(7-)
PMID: 15863030, 11353842

(3) FGFR3- and PTPN11-associated PI3K phosphorylates PIP2 to PIP3
Reaction: ATP [cytosol] + PIP2 [plasma membrane] -> ADP [cytosol] + PIP3 [plasma membrane]
Catalyst: Activated FGFR3:p-FRS2:p-PTPN11:GRB2:GAB1:PI3K [plasma membrane], 1-phosphatidylinositol-4,5-bisphosphate 3-kinase activity (EC 2.7.1.153)
Where:
  Activated FGFR3:p-FRS2:p-PTPN11:GRB2:GAB1:PI3K = complex of age-1, Activated FGFR3:p-FRS2:p-PTPN11:GRB2:GAB1:PIK3R1
  Activated FGFR3:p-FRS2:p-PTPN11:GRB2:GAB1:PIK3R1 = complex of Activated FGFR3:p-FRS2:p-PTPN11, GRB2:GAB1:PIK3R1
  Activated FGFR3:p-FRS2:p-PTPN11 = complex of Activated FGFR3:p-FRS2, Ghost homologue of p-Y542,Y580-PTPN11
PMID: 11353842

Participating genes (7): aap-1, age-1, egl-15, egl-17, let-756, rog-1, sem-5

Name of the pathway: PI-3K cascade:FGFR3
Reactome R-CEL-5654710

Parent pathway: Downstream signaling of activated FGFR3

PMID: 12089343, 15863030, 12558974, 11057895, 10918587